Menaquinone biosynthesis in Desulforamulus reducens MI-1

Class: Quinol/quinone metabolism. Proteins placed by automatic annotation (unreviewed entries).

Sub-pathway: menaquinol from 1,4-dihydroxy-2-naphthoate
Step 1 of 2: 1,4-dihydroxy-2-naphthoate polyprenyltransferase (EC 2.5.1.74). Genes: menA (Dred_2781, A4J882)
  an all-trans-polyprenyl diphosphate + 1,4-dihydroxy-2-naphthoate + H(+) = a 2-demethylmenaquinol + CO2 + diphosphate [RHEA:26478]
Step 2 of 2: demethylmenaquinone methyltransferase (EC 2.1.1.163). Genes: menG (Dred_2198, A4J6L0)
  a 2-demethylmenaquinol + S-adenosyl-L-methionine = a menaquinol + S-adenosyl-L-homocysteine + H(+) [RHEA:42640]

Not placed at a step:
Member: futalosine hydrolase (EC 3.2.2.26). Genes: mqnB (Dred_3235, A4J9I4)
  futalosine + H2O = dehypoxanthine futalosine + hypoxanthine [RHEA:25904]
Member: aminodeoxyfutalosine synthase (EC 2.5.1.120). Genes: mqnE (Dred_2195, A4J6K7)
  3-[(1-carboxyvinyl)-oxy]benzoate + S-adenosyl-L-methionine + H2O = 6-amino-6-deoxyfutalosine + hydrogencarbonate + L-methionine + H(+) [RHEA:33075]
Member: cyclic dehypoxanthinyl futalosine synthase (EC 1.21.98.1). Genes: mqnC (Dred_2193, A4J6K5)
  dehypoxanthine futalosine + S-adenosyl-L-methionine = cyclic dehypoxanthinylfutalosinate + 5'-deoxyadenosine + L-methionine + H(+) [RHEA:33083]
Member: 5,8-dihydroxy-2-naphthoate synthase (EC 4.1.99.29). Genes: mqnD (Dred_3234, A4J9I3)
  cyclic dehypoxanthinylfutalosinate = 1,4-dihydroxy-6-naphthoate + dihydroxyacetone [RHEA:33087]
Member: chorismate dehydratase (EC 4.2.1.151). Genes: mqnA (Dred_2194, A4J6K6)
  chorismate = 3-[(1-carboxyvinyl)-oxy]benzoate + H2O [RHEA:40051]
